# Trim6
Organism: Mus musculus (translated from human by orthology)
Identifier: Q8BGE7
Protein name: Tripartite motif-containing protein 6

Regulation collected from pathway and interaction resources:
- Binding partners, no direction known: Trim12c [BioGRID, HINT, HPRD, Lit-BM-17; PMID 16775307, 11331580, 16828831]; Trim5 [BioGRID, HINT, HPRD, Lit-BM-17; PMID 16775307, 11331580, 16828831]; Trim6 [HINT, HPRD, Lit-BM-17; PMID 11331580, 17156811, 21680743]